Organism: Cucumis sativus
Source: MapMan bin assignment (MapMan store resource 536)

Recombinase (4):
csav3_2g001420, csav3_2g022190, csav3_4g027610, csav3_2g001430

Translocase (1):
csav3_5g013670

RecA-activity modulator (1):
csav3_7g021520

RecA-activity effector (1):
csav3_3g023430

Regulatory protein (1):
csav3_3g011610

MapMan bin: Cell division > DNA replication > organelle machinery > genome stability maintenance
Identifier: 13.1.6.8
Parent bin: Cell division > DNA replication > organelle machinery
Child terms with annotated genes: Cell division > DNA replication > organelle machinery > genome stability maintenance > recombinase (RecA) (4); Cell division > DNA replication > organelle machinery > genome stability maintenance > DNA translocase (RecG) (1); Cell division > DNA replication > organelle machinery > genome stability maintenance > RecA-activity modulator (RecX) (1); Cell division > DNA replication > organelle machinery > genome stability maintenance > RecA-activity effector (RadA) (1); Cell division > DNA replication > organelle machinery > genome stability maintenance > regulatory protein (MSH1) (1)
